A KEGG organism pathway
Organism: Stutzerimonas chloritidismutans (Prokaryotes > Bacteria > other Gammaproteobacteria > Stutzerimonas)
Projected from a reference pathway through KEGG orthologs, so not all of it need apply to this organism.
Only part of this genome's gene assignments is listed here.

[Reaction sequence 1 (genes listed for only part of it)]
1) CO2 + D-Ribulose 1,5-bisphosphate => 3-Phospho-D-glycerate. Reaction R00024.
2) 3-Phospho-D-glycerate => 3-Phospho-D-glyceroyl phosphate. Reaction R01512.
3) 3-Phospho-D-glyceroyl phosphate => D-Glyceraldehyde 3-phosphate. D-Glyceraldehyde 3-phosphate + Orthophosphate + NAD+ <=> 3-Phospho-D-glyceroyl phosphate + NADH + H+ (R01061, EC 1.2.1.12). Catalysed by glyceraldehyde 3-phosphate dehydrogenase (phosphorylating): LLJ08_07310.
4) D-Glyceraldehyde 3-phosphate <=> Glycerone phosphate (R01015, EC 5.3.1.1). Catalysed by triosephosphate isomerase (TIM): tpiA (LLJ08_04005).
5) D-Glyceraldehyde 3-phosphate + Glycerone phosphate => D-Fructose 1,6-bisphosphate. D-Fructose 1,6-bisphosphate <=> Glycerone phosphate + D-Glyceraldehyde 3-phosphate (R01068, EC 4.1.2.13). Catalysed by fructose-bisphosphate aldolase, class II: fba (LLJ08_01700).
6) D-Fructose 1,6-bisphosphate => D-Fructose 6-phosphate. D-Fructose 1,6-bisphosphate + H2O <=> D-Fructose 6-phosphate + Orthophosphate (R00762, EC 3.1.3.11). Catalysed by fructose-1,6-bisphosphatase I: LLJ08_19000.
7) D-Fructose 6-phosphate + D-Glyceraldehyde 3-phosphate <=> D-Erythrose 4-phosphate + D-Xylulose 5-phosphate (R01067, EC 2.2.1.1). Catalysed by transketolase: tkt (LLJ08_01675).
8) D-Erythrose 4-phosphate + Glycerone phosphate => Sedoheptulose 1,7-bisphosphate. Sedoheptulose 1,7-bisphosphate <=> Glycerone phosphate + D-Erythrose 4-phosphate (R01829, EC 4.1.2.13). Catalysed by fructose-bisphosphate aldolase, class II: fba.
9) From the product of step 7: D-Erythrose 4-phosphate + D-Fructose 6-phosphate => Sedoheptulose 7-phosphate + D-Glyceraldehyde 3-phosphate. Sedoheptulose 7-phosphate + D-Glyceraldehyde 3-phosphate <=> D-Erythrose 4-phosphate + D-Fructose 6-phosphate (R08575, EC 2.2.1.2). Catalysed by transaldolase: tal (LLJ08_12960).
10) From the product of step 8: Sedoheptulose 1,7-bisphosphate => Sedoheptulose 7-phosphate. Reaction R01845.
11) Sedoheptulose 7-phosphate + D-Glyceraldehyde 3-phosphate <=> D-Ribose 5-phosphate + D-Xylulose 5-phosphate (R01641, EC 2.2.1.1). Catalysed by transketolase: tkt.
12) D-Ribose 5-phosphate <=> D-Ribulose 5-phosphate (R01056, EC 5.3.1.6). Catalysed by ribose 5-phosphate isomerase A: rpiA (LLJ08_18590).
13) From the product of step 11: D-Xylulose 5-phosphate => D-Ribulose 5-phosphate. D-Ribulose 5-phosphate <=> D-Xylulose 5-phosphate (R01529, EC 5.1.3.1). Catalysed by ribulose-phosphate 3-epimerase: rpe (LLJ08_17515).
14) D-Ribulose 5-phosphate => D-Ribulose 1,5-bisphosphate. Reaction R01523.

[Further reactions]
  Phosphoenolpyruvate => Oxaloacetate. Orthophosphate + Oxaloacetate <=> H2O + Phosphoenolpyruvate + CO2 (R00345, EC 4.1.1.31). Catalysed by phosphoenolpyruvate carboxylase: ppc (LLJ08_06945).

Name of this pathway: Carbon fixation in photosynthetic organisms - Stutzerimonas chloritidismutans
KEGG pathway pchl00710
Class: Metabolism > Energy metabolism
